Organism: Canis lupus familiaris

Receptors in cell-cell communication lists:
PVR: listed by ConnectomeDB2025; inferred from the human pair; PMID 19011627, 19815499

Ligand: TIGIT